A KEGG organism pathway
Organism: Candidatus Formimonas warabiya (Prokaryotes > Bacteria > Clostridia > Formimonas)
Genes are placed on KEGG's reference pathway by orthology. The organism may not use every step.

Genes
* DCMF_15200: undecaprenyl-phosphate alpha-N-acetylglucosaminyl 1-phosphate transferase [K02851; EC 2.7.8.33, 2.7.8.35]
* DCMF_06770: hypothetical protein [K19294]
* DCMF_03825: glycosyl transferase [K11936; EC 2.4.1.-]
* DCMF_22155: serine O-acetyltransferase [K00640; EC 2.3.1.30]

This pathway is Exopolysaccharide biosynthesis - Candidatus Formimonas warabiya.
KEGG pathway fwa00543
Class: Metabolism > Glycan biosynthesis and metabolism

Extracellular polysaccharides or exopolysaccharides (EPS) are diverse macromolecules synthesized by microorganisms and secreted into the surrounding environment. Major parts of biofilms for bacterial communities are formed by exopolysaccharides, such as colonic acid, alginate, Psl polysaccharide, poly-N-acetyl-glucosamine and vibrio polysaccharide. Other examples of EPSs include amylovoran and stewartan in plant-pathogenic bacteria, as well as industrially used xanthan.
